Pathway: Caprolactam degradation - Actinobacillus lignieresii
KEGG pathway alig00930
Organism: Actinobacillus lignieresii (Prokaryotes > Bacteria > other Gammaproteobacteria > Actinobacillus)
Genes are placed on KEGG's reference pathway by orthology. The organism may not use every step.
Class: Metabolism > Xenobiotics biodegradation and metabolism

Reactions
5-Carboxy-2-pentenoyl-CoA => (3S)-3-Hydroxyadipyl-CoA. 5-Carboxy-2-pentenoyl-CoA + H2O <=> (3S)-3-Hydroxyadipyl-CoA (R06942, EC 4.2.1.17). Catalysed by 3-hydroxyacyl-CoA dehydrogenase / enoyl-CoA hydratase / 3-hydroxybutyryl-CoA epimerase: fadJ (NCTC10568_00408).
(3S)-3-Hydroxyadipyl-CoA => 3-Oxoadipyl-CoA. (3S)-3-Hydroxyadipyl-CoA + NAD+ <=> 3-Oxoadipyl-CoA + NADH + H+ (R06941, EC 1.1.1.35). Catalysed by 3-hydroxyacyl-CoA dehydrogenase / enoyl-CoA hydratase / 3-hydroxybutyryl-CoA epimerase: fadJ.
